Organism: Senegalimassilia anaerobia. Proteins placed by automatic annotation (unreviewed entries).

Sub-pathway: (S)-lactate from pyruvate
Step 1 of 1: L-lactate dehydrogenase (EC 1.1.1.27). Genes: ldh (C1880_05380, A0A369L901)
  (S)-lactate + NAD(+) = pyruvate + NADH + H(+) [RHEA:23444]

Pathway: pyruvate fermentation to lactate (fermentation) in Senegalimassilia anaerobia.
